Organism: Aliigemmobacter aestuarii. Proteins placed by automatic annotation (unreviewed entries).

Sub-pathway: glycine from L-serine
Step 1 of 1: glycine hydroxymethyltransferase (EC 2.1.2.1). Genes: glyA (E7811_16295, A0A4S3MJT0)
  (6R)-5,10-methylene-5,6,7,8-tetrahydrofolate + glycine + H2O = (6S)-5,6,7,8-tetrahydrofolate + L-serine [RHEA:15481]

Pathway: glycine biosynthesis (amino-acid biosynthesis) in Aliigemmobacter aestuarii.
